MapMan bin: Carbohydrate metabolism > nucleotide sugar biosynthesis > UDP-L-arabinose biosynthesis
Species: Sorghum bicolor
Database: MapMan bin assignment (PLAZA 5.0)
Identifier: 3.13.7
Parent bin: Carbohydrate metabolism > nucleotide sugar biosynthesis
Child terms with annotated genes: Carbohydrate metabolism > nucleotide sugar biosynthesis > UDP-L-arabinose biosynthesis > UDP-D-xylose 4-epimerase (3); Carbohydrate metabolism > nucleotide sugar biosynthesis > UDP-L-arabinose biosynthesis > salvage biosynthesis (2); Carbohydrate metabolism > nucleotide sugar biosynthesis > UDP-L-arabinose biosynthesis > UDP-L-arabinose mutase (4)

Carbohydrate metabolism > nucleotide sugar biosynthesis > UDP-L-arabinose biosynthesis > UDP-D-xylose 4-epimerase (3):
LOC110436405, LOC8079909, LOC8081102

Carbohydrate metabolism > nucleotide sugar biosynthesis > UDP-L-arabinose biosynthesis > salvage biosynthesis (2):
LOC8063838, LOC8069954

Carbohydrate metabolism > nucleotide sugar biosynthesis > UDP-L-arabinose biosynthesis > UDP-L-arabinose mutase (4):
LOC8079021 LOC8082536 LOC8062976 LOC8079235
